Pyridoxine 5'-phosphate biosynthesis in Halothiobacillus neapolitanus c2

Class: Cofactor biosynthesis. Proteins placed by automatic annotation (unreviewed entries).

Sub-pathway: pyridoxine 5'-phosphate from D-erythrose 4-phosphate
Step 3 of 5: phosphoserine transaminase (EC 2.6.1.52). Genes: serC (Hneap_1946, D0L245)
  O-phospho-L-serine + 2-oxoglutarate = 3-phosphooxypyruvate + L-glutamate [RHEA:14329]
  4-(phosphooxy)-L-threonine + 2-oxoglutarate = (R)-3-hydroxy-2-oxo-4-phosphooxybutanoate + L-glutamate [RHEA:16573]
Step 3 of 5: phosphoserine transaminase (EC 2.6.1.52). Genes: serC (Hneap_1338, D0L0E9)
  4-(phosphooxy)-L-threonine + 2-oxoglutarate = (R)-3-hydroxy-2-oxo-4-phosphooxybutanoate + L-glutamate [RHEA:16573]
  O-phospho-L-serine + 2-oxoglutarate = 3-phosphooxypyruvate + L-glutamate [RHEA:14329]
Step 4 of 5: 4-hydroxythreonine-4-phosphate dehydrogenase (EC 1.1.1.262). Genes: pdxA (Hneap_1276, D0L089)
  4-(phosphooxy)-L-threonine + NAD(+) = 3-amino-2-oxopropyl phosphate + CO2 + NADH [RHEA:32275]
Step 5 of 5: pyridoxine 5'-phosphate synthase (EC 2.6.99.2). Genes: pdxJ (Hneap_1385, D0L0J6)
  3-amino-2-oxopropyl phosphate + 1-deoxy-D-xylulose 5-phosphate = pyridoxine 5'-phosphate + phosphate + 2 H2O + H(+) [RHEA:15265]
